Organism: Physcomitrium patens
Source: MapMan bin assignment (PLAZA 5.0)

Genes assigned to this bin (10):
- LOC112284321 (glutathione S-transferase F10)
- LOC112292619 (glutathione S-transferase F9)
- LOC112275763 (glutathione S-transferase F9)
- LOC112294592 (glutathione S-transferase)
- LOC112294428 (glutathione S-transferase F9)
- LOC112284977 (glutathione S-transferase F10)
- LOC112292841 (glutathione S-transferase F10)
- LOC112294079 (glutathione S-transferase F10)
- LOC112289817 (glutathione S-transferase F10)
- Pp3c3_31590

MapMan bin: Redox homeostasis > glutathione-based redox regulation > glutathione S-transferase activities > class phi glutathione S-transferase
Identifier: 10.3.3.4
Parent bin: Redox homeostasis > glutathione-based redox regulation > glutathione S-transferase activities
